# Cell wall organisation > cutin and suberin > cuticular lipid formation > acyl-reduction pathway > wax ester synthase and diacylglycerol acyltransferase

Organism: Eucalyptus grandis
Source: MapMan bin assignment (PLAZA 5.0)

Genes assigned to this bin (2):
- Eucgr.D02376
- LOC104424500 (O-acyltransferase WSD1)

Identifier: 21.9.1.6.2
Parent bin: Cell wall organisation > cutin and suberin > cuticular lipid formation > acyl-reduction pathway
